Target: Psenen
Organism: Mus musculus (translated from human by orthology)
Identifier: Q9CQR7
Protein name: Gamma-secretase subunit PEN-2

Regulation collected from pathway and interaction resources:
1. Aph1a (Gamma-secretase subunit APH-1A) activates Psenen [BioGRID, HPRD, SIGNOR, SPIKE, Wang; PMID 12740439, 15322109, 12522139, 16189514]
2. Aph1b (Gamma-secretase subunit APH-1B) activates Psenen [SIGNOR, Wang; PMID 12522139]
3. Aph1c (Putative gamma-secretase subunit APH-1C) activates Psenen [SIGNOR, Wang; PMID 12522139]
4. Creb1 (Cyclic AMP-responsive element-binding protein 1) induces transcription of Psenen [ExTRI, NTNU.Curated, TFactS, DoRothEA confidence D; PMID 16449647]
5. Binding partners, no direction known: Kat5 [Cui2007, Wang]; Ncstn [HINT, HPRD, IntAct, SPIKE, Wang; PMID 15322109, 16641999, 18201567, 26280335, 26623517, 30598546, 30630874, 33373587, 36272978, 37759382, 38349793, 12198112, 17145710]; Psen2 [HINT, HPRD, SPIKE, Wang; PMID 36272978, 12198112, 12639958, 16189514]; Tmed10 [HPRD, SPIKE; PMID 16641999, 17145710]